Organism: Pseudolysobacter antarcticus. Proteins placed by automatic annotation (unreviewed entries).

Sub-pathway: L-valine from pyruvate
Step 1 of 4: acetolactate synthase (EC 2.2.1.6). Genes: ilvB (ELE36_19780, A0A411HQJ6), ilvN (ELE36_19785, A0A411HQU4)
  2 pyruvate + H(+) = (2S)-2-acetolactate + CO2 [RHEA:25249]
Step 2 of 4: ketol-acid reductoisomerase (NADP(+)) (EC 1.1.1.86); ketol-acid reductoisomerase [NAD(P)(+)] (EC 1.1.1.383). Genes: ilvC (ELE36_19775, A0A411HPL4)
  (2R)-2,3-dihydroxy-3-methylbutanoate + NADP(+) = (2S)-2-acetolactate + NADPH + H(+) [RHEA:22068]
  (2R,3R)-2,3-dihydroxy-3-methylpentanoate + NADP(+) = (S)-2-ethyl-2-hydroxy-3-oxobutanoate + NADPH + H(+) [RHEA:13493]
Step 3 of 4: dihydroxy-acid dehydratase (EC 4.2.1.9). Genes: ilvD (ELE36_19770, A0A411HPP0)
  (2R,3R)-2,3-dihydroxy-3-methylpentanoate = (S)-3-methyl-2-oxopentanoate + H2O [RHEA:27694]
  (2R)-2,3-dihydroxy-3-methylbutanoate = 3-methyl-2-oxobutanoate + H2O [RHEA:24809]
Step 4 of 4: branched-chain-amino-acid transaminase (EC 2.6.1.42). Genes: ilvE (ELE36_17035, A0A411HN70)
  L-leucine + 2-oxoglutarate = 4-methyl-2-oxopentanoate + L-glutamate [RHEA:18321]
  L-valine + 2-oxoglutarate = 3-methyl-2-oxobutanoate + L-glutamate [RHEA:24813]
  L-isoleucine + 2-oxoglutarate = (S)-3-methyl-2-oxopentanoate + L-glutamate [RHEA:24801]
Step 4 of 4: branched-chain-amino-acid transaminase (EC 2.6.1.42). Genes: ilvE (ELE36_19750, A0A411HPM8)
  L-isoleucine + 2-oxoglutarate = (S)-3-methyl-2-oxopentanoate + L-glutamate [RHEA:24801]
  L-leucine + 2-oxoglutarate = 4-methyl-2-oxopentanoate + L-glutamate [RHEA:18321]
  L-valine + 2-oxoglutarate = 3-methyl-2-oxobutanoate + L-glutamate [RHEA:24813]

Pathway: L-valine biosynthesis (amino-acid biosynthesis) in Pseudolysobacter antarcticus.
